Agmatine biosynthesis in Grimontia marina

Class: Amine and polyamine biosynthesis. Proteins placed by automatic annotation (unreviewed entries).

Sub-pathway: agmatine from L-arginine
Step 1 of 1: arginine decarboxylase (EC 4.1.1.19). Genes: speA (GMA8713_02898, A0A128FAY4)
  L-arginine + H(+) = agmatine + CO2 [RHEA:17641]
